Organism: Paraoerskovia sediminicola NBRC 108565, genome GCF_030296575.1 (Actinomycetota); 1 of 9 orthologous groups of one pathway present.

- LpxP, Palmitoleoyl-ACP: Kdo2-lipid-IV acyltransferase (COG1560; EC 2.3.1.242): QUE47_RS13405 (WP_286217696.1, 332 aa)
  (9Z)-hexadecenoyl-[ACP] + alpha-Kdo-(2->4)-alpha-Kdo-(2->6)-lipid IVA (E. coli) = (9Z)-hexadecenoyl-(Kdo)2-lipid IVA (E. coli) + holo-[ACP]
Not found in this genome: LpxA (COG1043), LpxC (COG0774), LpxD (COG1044), LpxB (COG0763), LpxK (COG1663), KdsA (COG2877), KdsB (COG1212), KdtA (COG1519)

Pathway or system: Lipid A biosynthesis.
